Organism: Cohnella abietis. Proteins placed by automatic annotation (unreviewed entries).

Sub-pathway: FMN from riboflavin (ATP route)
Step 1 of 1: riboflavin kinase (EC 2.7.1.26); FAD synthase (EC 2.7.7.2). Genes: KCTCHS21_37870 (A0A3T1D8Q1)
  riboflavin + ATP = FMN + ADP + H(+) [RHEA:14357]
  FMN + ATP + H(+) = FAD + diphosphate [RHEA:17237]

Pathway: FMN biosynthesis (cofactor biosynthesis) in Cohnella abietis.
